Trehalose biosynthesis in Paramesorhizobium leguminum

Class: Glycan biosynthesis. Proteins placed by automatic annotation (unreviewed entries).

Member: alpha,alpha-trehalose-phosphate synthase (UDP-forming) (EC 2.4.1.15). Genes: C7477_10442 (A0A318T516)
  D-glucose 6-phosphate + UDP-alpha-D-glucose = alpha,alpha-trehalose 6-phosphate + UDP + H(+) [RHEA:18889]
Member: trehalose-phosphatase (EC 3.1.3.12). Genes: C7477_10441 (A0A318TDA1)
  alpha,alpha-trehalose 6-phosphate + H2O = alpha,alpha-trehalose + phosphate [RHEA:23420]
